Regulon: OMERI02G28490 targets (part 2 of 3)
Species: Oryza meridionalis
Database: PlantRegMap
Method: promoter scan with the factor's binding motif, no further support

Genes with the motif in their promoter, continued:
OMERI03G19490, OMERI03G19510, OMERI03G19650, OMERI03G19700, OMERI03G19760, OMERI03G19770, OMERI03G19790, OMERI03G19840, OMERI03G19890, OMERI03G19930, OMERI03G19980, OMERI03G20080, OMERI03G20130, OMERI03G20140, OMERI03G20200, OMERI03G20240, OMERI03G20330, OMERI03G20470, OMERI03G20640, OMERI03G20670, OMERI03G20720, OMERI03G20760, OMERI03G20840, OMERI03G20980, OMERI03G21050,
OMERI03G21060, OMERI03G21080, OMERI03G21130, OMERI03G21140, OMERI03G21180, OMERI03G21220, OMERI03G21250, OMERI03G21270, OMERI03G21340, OMERI03G21370, OMERI03G21430, OMERI03G21580, OMERI03G21630, OMERI03G21740, OMERI03G21750, OMERI03G21790, OMERI03G21800, OMERI03G21840, OMERI03G21860, OMERI03G21930, OMERI03G22270, OMERI03G22330, OMERI03G22550, OMERI03G22600, OMERI03G22640,
OMERI03G22680, OMERI03G22820, OMERI03G22830, OMERI03G22950, OMERI03G22960, OMERI03G23070, OMERI03G23130, OMERI03G23140, OMERI03G23290, OMERI03G23460, OMERI03G23480, OMERI03G23520, OMERI03G23710, OMERI03G23730, OMERI03G23830, OMERI03G23980, OMERI03G23990, OMERI03G24010, OMERI03G24020, OMERI03G24050, OMERI03G24060, OMERI03G24330, OMERI03G24510, OMERI03G24520, OMERI03G24530,
OMERI03G24580, OMERI03G24590, OMERI03G24710, OMERI03G24780, OMERI03G24920, OMERI03G24930, OMERI03G24940, OMERI03G24950, OMERI03G25280, OMERI03G25320, OMERI03G25560, OMERI03G25660, OMERI03G25670, OMERI03G25790, OMERI03G25840, OMERI03G25970, OMERI03G26000, OMERI03G26100, OMERI03G26190, OMERI03G26230, OMERI03G26300, OMERI03G26320, OMERI03G26380, OMERI03G26480, OMERI03G26560,
OMERI03G27020, OMERI03G27090, OMERI03G27170, OMERI03G27260, OMERI03G27330, OMERI03G27350, OMERI03G27400, OMERI03G27480, OMERI03G27520, OMERI03G27540, OMERI03G27550, OMERI03G27590, OMERI03G27610, OMERI03G27730, OMERI03G27810, OMERI03G27940, OMERI03G28290, OMERI03G28300, OMERI03G28360, OMERI03G28380, OMERI03G28430, OMERI03G28450, OMERI03G28570, OMERI03G28670, OMERI03G28690,
OMERI03G28720, OMERI03G28810, OMERI03G28840, OMERI03G28930, OMERI03G29010, OMERI03G29020, OMERI03G29040, OMERI03G29050, OMERI03G29130, OMERI03G29180, OMERI03G29370, OMERI03G29380, OMERI03G29390, OMERI03G29420, OMERI03G29450, OMERI03G29480, OMERI03G29490, OMERI03G29580, OMERI03G29590, OMERI03G29660, OMERI03G29670, OMERI03G29740, OMERI03G29790, OMERI03G30020, OMERI03G30030,
OMERI03G30060, OMERI03G30070, OMERI03G30110, OMERI03G30130, OMERI03G30370, OMERI03G30380, OMERI03G30390, OMERI03G30500, OMERI03G30580, OMERI03G30590, OMERI03G30670, OMERI03G30730, OMERI03G30810, OMERI03G30840, OMERI03G30870, OMERI03G30910, OMERI03G30920, OMERI03G30950, OMERI03G31020, OMERI03G31040, OMERI03G31070, OMERI03G31180, OMERI03G31210, OMERI03G31410, OMERI03G31460,
OMERI03G31530, OMERI03G31540, OMERI03G31590, OMERI03G31660, OMERI03G31710, OMERI03G31750, OMERI03G31870, OMERI03G31890, OMERI03G31950, OMERI03G32040, OMERI03G32080, OMERI03G32150, OMERI03G32210, OMERI03G32300, OMERI03G32330, OMERI03G32450, OMERI03G32470, OMERI03G32560, OMERI03G32600, OMERI03G32640, OMERI03G32730, OMERI03G32780, OMERI03G32800, OMERI03G32860, OMERI03G32960,
OMERI03G33000, OMERI03G33150, OMERI03G33450, OMERI03G33460, OMERI03G33530, OMERI03G33570, OMERI03G33610, OMERI03G33720, OMERI03G33810, OMERI03G33820, OMERI03G33840, OMERI03G33910, OMERI03G33980, OMERI03G33990, OMERI03G34030, OMERI03G34040, OMERI03G34050, OMERI03G34080, OMERI03G34100, OMERI03G34120, OMERI03G34180, OMERI03G34320, OMERI03G34370, OMERI03G34400, OMERI03G34510,
OMERI03G34530, OMERI03G34630, OMERI03G34650, OMERI03G34700, OMERI03G34710, OMERI03G34750, OMERI03G34760, OMERI03G34870, OMERI03G34940, OMERI03G35000, OMERI03G35060, OMERI03G35090, OMERI03G35160, OMERI03G35170, OMERI03G35180, OMERI03G35190, OMERI03G35240, OMERI03G35250, OMERI03G35290, OMERI03G35310, OMERI03G35350, OMERI03G35390, OMERI03G35410, OMERI03G35440, OMERI03G35510,
OMERI03G35640, OMERI03G35720, OMERI03G35770, OMERI03G35830, OMERI03G35930, OMERI03G36000, OMERI03G36060, OMERI03G36160, OMERI03G36290, OMERI03G36300, OMERI03G36320, OMERI03G36420, OMERI03G36530, OMERI03G36640, OMERI03G36670, OMERI03G36710, OMERI03G36720, OMERI03G36730, OMERI03G36740, OMERI03G36810, OMERI03G36820, OMERI03G36850, OMERI03G36930, OMERI03G36990, OMERI03G37130,
OMERI03G37180, OMERI03G37190, OMERI03G37250, OMERI03G37270, OMERI03G37300, OMERI03G37340, OMERI03G37350, OMERI03G37480, OMERI03G37560, OMERI03G37650, OMERI03G37660, OMERI03G37670, OMERI03G37710, OMERI03G37770, OMERI03G37790, OMERI03G37930, OMERI03G37950, OMERI03G37970, OMERI03G38020, OMERI03G38070, OMERI03G38110, OMERI03G38120, OMERI03G38170, OMERI03G38260, OMERI03G38300,
OMERI03G38380, OMERI03G38430, OMERI04G00060, OMERI04G00070, OMERI04G00090, OMERI04G00140, OMERI04G00190, OMERI04G00200, OMERI04G00270, OMERI04G00280, OMERI04G00300, OMERI04G00390, OMERI04G00510, OMERI04G00520, OMERI04G00530, OMERI04G00580, OMERI04G00620, OMERI04G00630, OMERI04G00640, OMERI04G00650, OMERI04G00670, OMERI04G00680, OMERI04G00710, OMERI04G00720, OMERI04G00790,
OMERI04G00810, OMERI04G00820, OMERI04G00880, OMERI04G00950, OMERI04G01010, OMERI04G01030, OMERI04G01060, OMERI04G01170, OMERI04G01180, OMERI04G01230, OMERI04G01330, OMERI04G01620, OMERI04G01700, OMERI04G01750, OMERI04G02080, OMERI04G02090, OMERI04G02220, OMERI04G02240, OMERI04G02260, OMERI04G02350, OMERI04G02380, OMERI04G02390, OMERI04G02450, OMERI04G02480, OMERI04G02540,
OMERI04G02580, OMERI04G02630, OMERI04G02660, OMERI04G02680, OMERI04G02730, OMERI04G02740, OMERI04G02830, OMERI04G02920, OMERI04G02960, OMERI04G03080, OMERI04G03160, OMERI04G03290, OMERI04G03350, OMERI04G03420, OMERI04G03460, OMERI04G03490, OMERI04G03530, OMERI04G03560, OMERI04G03700, OMERI04G03730, OMERI04G04040, OMERI04G04160, OMERI04G04200, OMERI04G04350, OMERI04G04360,
OMERI04G04490, OMERI04G04520, OMERI04G04540, OMERI04G04560, OMERI04G04630, OMERI04G04710, OMERI04G04740, OMERI04G04760, OMERI04G04810, OMERI04G04870, OMERI04G04890, OMERI04G04950, OMERI04G04970, OMERI04G05090, OMERI04G05100, OMERI04G05140, OMERI04G05180, OMERI04G05280, OMERI04G05350, OMERI04G05450, OMERI04G05570, OMERI04G05710, OMERI04G05730, OMERI04G05750, OMERI04G05770,
OMERI04G05920, OMERI04G05930, OMERI04G06010, OMERI04G06230, OMERI04G06450, OMERI04G06510, OMERI04G06520, OMERI04G06530, OMERI04G06560, OMERI04G06590, OMERI04G06700, OMERI04G06830, OMERI04G06870, OMERI04G06940, OMERI04G07050, OMERI04G07060, OMERI04G07100, OMERI04G07140, OMERI04G07150, OMERI04G07230, OMERI04G07240, OMERI04G07270, OMERI04G07340, OMERI04G07400, OMERI04G07450,
OMERI04G07460, OMERI04G07620, OMERI04G07630, OMERI04G07650, OMERI04G07660, OMERI04G07690, OMERI04G07720, OMERI04G07820, OMERI04G07880, OMERI04G07950, OMERI04G07980, OMERI04G08020, OMERI04G08110, OMERI04G08190, OMERI04G08330, OMERI04G08390, OMERI04G08400, OMERI04G08460, OMERI04G08490, OMERI04G08550, OMERI04G08590, OMERI04G08730, OMERI04G08800, OMERI04G08820, OMERI04G08840,
OMERI04G08890, OMERI04G08960, OMERI04G09070, OMERI04G09080, OMERI04G09100, OMERI04G09140, OMERI04G09170, OMERI04G09230, OMERI04G09290, OMERI04G09380, OMERI04G09390, OMERI04G09410, OMERI04G09480, OMERI04G09500, OMERI04G09520, OMERI04G09660, OMERI04G09710, OMERI04G09730, OMERI04G09790, OMERI04G09860, OMERI04G09870, OMERI04G09880, OMERI04G09930, OMERI04G09940, OMERI04G10010,
OMERI04G10120, OMERI04G10170, OMERI04G10180, OMERI04G10330, OMERI04G10340, OMERI04G10400, OMERI04G10410, OMERI04G10430, OMERI04G10460, OMERI04G10510, OMERI04G10550, OMERI04G10590, OMERI04G10650, OMERI04G10860, OMERI04G10870, OMERI04G10890, OMERI04G10960, OMERI04G11150, OMERI04G11180, OMERI04G11240, OMERI04G11430, OMERI04G11440, OMERI04G11590, OMERI04G11600, OMERI04G11610,
OMERI04G11620, OMERI04G11640, OMERI04G11660, OMERI04G11680, OMERI04G11690, OMERI04G11780, OMERI04G11810, OMERI04G11830, OMERI04G11850, OMERI04G12000, OMERI04G12120, OMERI04G12160, OMERI04G12320, OMERI04G12330, OMERI04G12350, OMERI04G12480, OMERI04G12620, OMERI04G12650, OMERI04G12740, OMERI04G12750, OMERI04G12760, OMERI04G12790, OMERI04G12810, OMERI04G12820, OMERI04G12890,
OMERI04G12900, OMERI04G12950, OMERI04G13090, OMERI04G13250, OMERI04G13440, OMERI04G13450, OMERI04G13510, OMERI04G13590, OMERI04G13720, OMERI04G13820, OMERI04G13980, OMERI04G14000, OMERI04G14040, OMERI04G14310, OMERI04G14320, OMERI04G14350, OMERI04G14460, OMERI04G14530, OMERI04G14700, OMERI04G14710, OMERI04G14800, OMERI04G14880, OMERI04G14910, OMERI04G15020, OMERI04G15060,
OMERI04G15130, OMERI04G15250, OMERI04G15390, OMERI04G15440, OMERI04G15470, OMERI04G15540, OMERI04G15580, OMERI04G15630, OMERI04G15640, OMERI04G15660, OMERI04G15730, OMERI04G15740, OMERI04G15820, OMERI04G15830, OMERI04G15900, OMERI04G15930, OMERI04G15970, OMERI04G16070, OMERI04G16170, OMERI04G16180, OMERI04G16200, OMERI04G16260, OMERI04G16340, OMERI04G16450, OMERI04G16700,
OMERI04G16870, OMERI04G16880, OMERI04G17050, OMERI04G17080, OMERI04G17220, OMERI04G17240, OMERI04G17280, OMERI04G17290, OMERI04G17380, OMERI04G17630, OMERI04G17690, OMERI04G17710, OMERI04G17720, OMERI04G17750, OMERI04G17790, OMERI04G17820, OMERI04G17870, OMERI04G17900, OMERI04G17970, OMERI04G18070, OMERI04G18200, OMERI04G18330, OMERI04G18450, OMERI04G18490, OMERI04G18510,
OMERI04G18560, OMERI04G18620, OMERI04G18640, OMERI04G18660, OMERI04G18830, OMERI04G18870, OMERI04G18910, OMERI04G18930, OMERI04G19030, OMERI04G19100, OMERI04G19120, OMERI04G19200, OMERI04G19300, OMERI04G19360, OMERI04G19490, OMERI04G19500, OMERI04G19550, OMERI04G19560, OMERI04G19720, OMERI04G19820, OMERI04G19950, OMERI04G20000, OMERI04G20070, OMERI04G20140, OMERI04G20160,
OMERI04G20290, OMERI04G20360, OMERI04G20510, OMERI04G20520, OMERI04G20530, OMERI04G20750, OMERI04G20760, OMERI04G20770, OMERI04G20780, OMERI04G20820, OMERI04G20860, OMERI04G20920, OMERI04G20950, OMERI04G20980, OMERI04G21190, OMERI04G21200, OMERI04G21210, OMERI04G21220, OMERI04G21280, OMERI04G21350, OMERI04G21390, OMERI04G21420, OMERI04G21500, OMERI04G21550, OMERI04G21610,
OMERI04G21780, OMERI04G21830, OMERI04G21910, OMERI04G22050, OMERI04G22060, OMERI04G22180, OMERI04G22280, OMERI04G22300, OMERI04G22340, OMERI04G22370, OMERI04G22510, OMERI04G22520, OMERI04G22560, OMERI04G22660, OMERI04G22810, OMERI04G22860, OMERI04G22910, OMERI04G22960, OMERI04G23000, OMERI04G23110, OMERI04G23160, OMERI04G23180, OMERI04G23190, OMERI04G23250, OMERI04G23280,
OMERI04G23310, OMERI04G23400, OMERI04G23590, OMERI04G23630, OMERI04G23660, OMERI04G23670, OMERI04G23750, OMERI04G23760, OMERI04G23770, OMERI04G23790, OMERI04G23810, OMERI04G23830, OMERI04G23860, OMERI04G23980, OMERI04G24010, OMERI04G24040, OMERI04G24140, OMERI04G24150, OMERI04G24270, OMERI04G24290, OMERI04G24320, OMERI04G24350, OMERI04G24440, OMERI04G24460, OMERI04G24500,
OMERI04G24570, OMERI04G24640, OMERI04G24720, OMERI04G24850, OMERI04G24890, OMERI04G25070, OMERI04G25160, OMERI04G25190, OMERI04G25200, OMERI04G25240, OMERI04G25260, OMERI04G25300, OMERI04G25310, OMERI04G25320, OMERI04G25350, OMERI04G25390, OMERI04G25400, OMERI04G25420, OMERI04G25430, OMERI04G25510, OMERI04G25630, OMERI04G25650, OMERI04G25700, OMERI04G25860, OMERI04G25880,
OMERI04G25980, OMERI04G26000, OMERI04G26070, OMERI04G26080, OMERI04G26100, OMERI04G26120, OMERI04G26160, OMERI04G26280, OMERI05G00080, OMERI05G00130, OMERI05G00150, OMERI05G00170, OMERI05G00250, OMERI05G00260, OMERI05G00410, OMERI05G00440, OMERI05G00470, OMERI05G00480, OMERI05G00510, OMERI05G00520, OMERI05G00550, OMERI05G00590, OMERI05G00600, OMERI05G00640, OMERI05G00650,
OMERI05G00690, OMERI05G00730, OMERI05G00800, OMERI05G00850, OMERI05G00860, OMERI05G00870, OMERI05G00910, OMERI05G00920, OMERI05G01030, OMERI05G01120, OMERI05G01140, OMERI05G01200, OMERI05G01230, OMERI05G01300, OMERI05G01310, OMERI05G01320, OMERI05G01330, OMERI05G01350, OMERI05G01390, OMERI05G01490, OMERI05G01530, OMERI05G01540, OMERI05G01550, OMERI05G01590, OMERI05G01600,
OMERI05G01650, OMERI05G01660, OMERI05G01780, OMERI05G01800, OMERI05G01820, OMERI05G01910, OMERI05G01930, OMERI05G01970, OMERI05G01980, OMERI05G02000, OMERI05G02030, OMERI05G02140, OMERI05G02180, OMERI05G02200, OMERI05G02280, OMERI05G02460, OMERI05G02470, OMERI05G02560, OMERI05G02630, OMERI05G02680, OMERI05G02700, OMERI05G02750, OMERI05G02790, OMERI05G02820, OMERI05G02950,
OMERI05G02980, OMERI05G02990, OMERI05G03110, OMERI05G03150, OMERI05G03210, OMERI05G03250, OMERI05G03260, OMERI05G03400, OMERI05G03410, OMERI05G03490, OMERI05G03520, OMERI05G03600, OMERI05G03660, OMERI05G03690, OMERI05G03710, OMERI05G03720, OMERI05G03730, OMERI05G03750, OMERI05G03800, OMERI05G03870, OMERI05G03880, OMERI05G03910, OMERI05G03950, OMERI05G04020, OMERI05G04040,
OMERI05G04110, OMERI05G04130, OMERI05G04210, OMERI05G04300, OMERI05G04350, OMERI05G04370, OMERI05G04440, OMERI05G04480, OMERI05G04500, OMERI05G04570, OMERI05G04800, OMERI05G04900, OMERI05G04960, OMERI05G05000, OMERI05G05060, OMERI05G05140, OMERI05G05160, OMERI05G05250, OMERI05G05260, OMERI05G05290, OMERI05G05350, OMERI05G05360, OMERI05G05420, OMERI05G05500, OMERI05G05550,
OMERI05G05720, OMERI05G05740, OMERI05G05830, OMERI05G05850, OMERI05G05920, OMERI05G05930, OMERI05G05980, OMERI05G06020, OMERI05G06040, OMERI05G06050, OMERI05G06060, OMERI05G06170, OMERI05G06240, OMERI05G06260, OMERI05G06270, OMERI05G06280, OMERI05G06300, OMERI05G06420, OMERI05G06450, OMERI05G06460, OMERI05G06470, OMERI05G06540, OMERI05G06630, OMERI05G06830, OMERI05G06880,
OMERI05G07010, OMERI05G07020, OMERI05G07050, OMERI05G07160, OMERI05G07170, OMERI05G07210, OMERI05G07250, OMERI05G07580, OMERI05G07590, OMERI05G07610, OMERI05G07640, OMERI05G07700, OMERI05G07750, OMERI05G07760, OMERI05G07800, OMERI05G07830, OMERI05G07840, OMERI05G07860, OMERI05G07900, OMERI05G07920, OMERI05G07970, OMERI05G07990, OMERI05G08070, OMERI05G08090, OMERI05G08270,
OMERI05G08280, OMERI05G08300, OMERI05G08430, OMERI05G08470, OMERI05G08590, OMERI05G08600, OMERI05G08610, OMERI05G08630, OMERI05G08640, OMERI05G08730, OMERI05G08740, OMERI05G08750, OMERI05G08830, OMERI05G08930, OMERI05G08970, OMERI05G09010, OMERI05G09110, OMERI05G09160, OMERI05G09200, OMERI05G09280, OMERI05G09310, OMERI05G09340, OMERI05G09380, OMERI05G09420, OMERI05G09540,
OMERI05G09610, OMERI05G09630, OMERI05G09720, OMERI05G09850, OMERI05G09910, OMERI05G10060, OMERI05G10140, OMERI05G10180, OMERI05G10190, OMERI05G10260, OMERI05G10490, OMERI05G10560, OMERI05G10670, OMERI05G10830, OMERI05G10890, OMERI05G10920, OMERI05G11040, OMERI05G11070, OMERI05G11100, OMERI05G11170, OMERI05G11280, OMERI05G11360, OMERI05G11500, OMERI05G11520, OMERI05G11550,
OMERI05G11560, OMERI05G11660, OMERI05G11670, OMERI05G11690, OMERI05G11790, OMERI05G11870, OMERI05G11940, OMERI05G11950, OMERI05G11990, OMERI05G12000, OMERI05G12070, OMERI05G12080, OMERI05G12110, OMERI05G12210, OMERI05G12290, OMERI05G12390, OMERI05G12410, OMERI05G12430, OMERI05G12490, OMERI05G12540, OMERI05G12560, OMERI05G12570, OMERI05G12580, OMERI05G12620, OMERI05G12660,
OMERI05G12790, OMERI05G12800, OMERI05G12850, OMERI05G12860, OMERI05G12920, OMERI05G13030, OMERI05G13050, OMERI05G13090, OMERI05G13140, OMERI05G13190, OMERI05G13230, OMERI05G13410, OMERI05G13430, OMERI05G13450, OMERI05G13470, OMERI05G13600, OMERI05G13610, OMERI05G13670, OMERI05G13730, OMERI05G13760, OMERI05G13790, OMERI05G13940, OMERI05G13970, OMERI05G14000, OMERI05G14070,
OMERI05G14080, OMERI05G14110, OMERI05G14130, OMERI05G14200, OMERI05G14240, OMERI05G14400, OMERI05G14420, OMERI05G14440, OMERI05G14480, OMERI05G14530, OMERI05G14540, OMERI05G14600, OMERI05G14610, OMERI05G14630, OMERI05G14650, OMERI05G14690, OMERI05G14720, OMERI05G14830, OMERI05G14920, OMERI05G14930, OMERI05G15060, OMERI05G15070, OMERI05G15350, OMERI05G15380, OMERI05G15440,
OMERI05G15470, OMERI05G15540, OMERI05G15590, OMERI05G15670, OMERI05G15680, OMERI05G15780, OMERI05G15790, OMERI05G15850, OMERI05G15870, OMERI05G15890, OMERI05G15910, OMERI05G15930, OMERI05G16020, OMERI05G16090, OMERI05G16120, OMERI05G16300, OMERI05G16310, OMERI05G16380, OMERI05G16390, OMERI05G16430, OMERI05G16440, OMERI05G16660, OMERI05G16690, OMERI05G16750, OMERI05G16810,
OMERI05G16830, OMERI05G16900, OMERI05G17060, OMERI05G17120, OMERI05G17130, OMERI05G17300, OMERI05G17360, OMERI05G17530, OMERI05G17610, OMERI05G17690, OMERI05G17740, OMERI05G17750, OMERI05G17840, OMERI05G17850, OMERI05G17860, OMERI05G17920, OMERI05G17940, OMERI05G18010, OMERI05G18120, OMERI05G18130, OMERI05G18160, OMERI05G18170, OMERI05G18320, OMERI05G18330, OMERI05G18350,
OMERI05G18370, OMERI05G18380, OMERI05G18390, OMERI05G18550, OMERI05G18640, OMERI05G18650, OMERI05G18700, OMERI05G18720, OMERI05G18740, OMERI05G18770, OMERI05G19080, OMERI05G19110, OMERI05G19140, OMERI05G19230, OMERI05G19240, OMERI05G19260, OMERI05G19290, OMERI05G19330, OMERI05G19370, OMERI05G19380, OMERI05G19630, OMERI05G19760, OMERI05G19790, OMERI05G19810, OMERI05G19890,
OMERI05G19910, OMERI05G19930, OMERI05G19960, OMERI05G20110, OMERI05G20230, OMERI05G20300, OMERI05G20370, OMERI05G20390, OMERI05G20400, OMERI05G20410, OMERI05G20450, OMERI05G20460, OMERI05G20550, OMERI05G20660, OMERI05G20680, OMERI05G20870, OMERI05G20980, OMERI05G21020, OMERI05G21250, OMERI05G21320, OMERI05G21410, OMERI05G21430, OMERI05G21450, OMERI05G21610, OMERI05G21630,
OMERI05G21700, OMERI05G21710, OMERI05G21760, OMERI05G21830, OMERI05G21860, OMERI05G21920, OMERI05G22040, OMERI05G22080, OMERI05G22160, OMERI05G22210, OMERI05G22220, OMERI05G22230, OMERI05G22270, OMERI05G22340, OMERI05G22380, OMERI05G22400, OMERI05G22440, OMERI05G22630, OMERI05G22640, OMERI05G22660, OMERI05G22710, OMERI05G22770, OMERI05G22880, OMERI05G22930, OMERI05G22940,
OMERI05G23020, OMERI05G23030, OMERI05G23180, OMERI05G23250, OMERI05G23320, OMERI05G23380, OMERI05G23430, OMERI05G23440, OMERI05G23470, OMERI05G23480, OMERI05G23490, OMERI05G23560, OMERI05G23580, OMERI05G23660, OMERI05G23690, OMERI05G23780, OMERI05G23820, OMERI05G23830, OMERI05G23850, OMERI05G23890, OMERI05G23920, OMERI05G23940, OMERI05G23970, OMERI05G24050, OMERI06G00010,
OMERI06G00020, OMERI06G00030, OMERI06G00050, OMERI06G00060, OMERI06G00100, OMERI06G00110, OMERI06G00120, OMERI06G00140, OMERI06G00150, OMERI06G00200, OMERI06G00240, OMERI06G00250, OMERI06G00310, OMERI06G00320, OMERI06G00490, OMERI06G00510, OMERI06G00560, OMERI06G00650, OMERI06G00700, OMERI06G00740, OMERI06G00860, OMERI06G00910, OMERI06G01020, OMERI06G01370, OMERI06G01390,
OMERI06G01450, OMERI06G01470, OMERI06G01510, OMERI06G01650, OMERI06G01670, OMERI06G01800, OMERI06G01810, OMERI06G01870, OMERI06G01990, OMERI06G02000, OMERI06G02090, OMERI06G02120, OMERI06G02190, OMERI06G02260, OMERI06G02350, OMERI06G02390, OMERI06G02460, OMERI06G02500, OMERI06G02640, OMERI06G02670, OMERI06G02690, OMERI06G02700, OMERI06G02710, OMERI06G02840, OMERI06G02870,
OMERI06G02880, OMERI06G02890, OMERI06G03050, OMERI06G03060, OMERI06G03100, OMERI06G03130, OMERI06G03170, OMERI06G03200, OMERI06G03240, OMERI06G03260, OMERI06G03270, OMERI06G03320, OMERI06G03400, OMERI06G03580, OMERI06G03620, OMERI06G03720, OMERI06G03760, OMERI06G03810, OMERI06G03900, OMERI06G03930, OMERI06G03980, OMERI06G04000, OMERI06G04030, OMERI06G04120, OMERI06G04150,
OMERI06G04220, OMERI06G04260, OMERI06G04290, OMERI06G04370, OMERI06G04380, OMERI06G04430, OMERI06G04500, OMERI06G04690, OMERI06G04700, OMERI06G04720, OMERI06G04730, OMERI06G04740, OMERI06G04780, OMERI06G04890, OMERI06G04970, OMERI06G04990, OMERI06G05060, OMERI06G05070, OMERI06G05110, OMERI06G05230, OMERI06G05400, OMERI06G05410, OMERI06G05470, OMERI06G05480, OMERI06G05590,
OMERI06G05730, OMERI06G05770, OMERI06G05940, OMERI06G05960, OMERI06G05970, OMERI06G05990, OMERI06G06030, OMERI06G06040, OMERI06G06080, OMERI06G06100, OMERI06G06130, OMERI06G06140, OMERI06G06170, OMERI06G06220, OMERI06G06310, OMERI06G06330, OMERI06G06470, OMERI06G06480, OMERI06G06500, OMERI06G06560, OMERI06G06630, OMERI06G06660, OMERI06G06790, OMERI06G06920, OMERI06G06930,
OMERI06G07150, OMERI06G07190, OMERI06G07230, OMERI06G07270, OMERI06G07420, OMERI06G07550, OMERI06G07590, OMERI06G07620, OMERI06G07630, OMERI06G07680, OMERI06G07770, OMERI06G07820, OMERI06G07830, OMERI06G07860, OMERI06G07990, OMERI06G08040, OMERI06G08110, OMERI06G08190, OMERI06G08220, OMERI06G08230, OMERI06G08320, OMERI06G08450, OMERI06G08520, OMERI06G08590, OMERI06G08640,
OMERI06G08740, OMERI06G08840, OMERI06G08880, OMERI06G08920, OMERI06G09050, OMERI06G09170, OMERI06G09360, OMERI06G09430, OMERI06G09520, OMERI06G09540, OMERI06G09670, OMERI06G09720, OMERI06G09750, OMERI06G09830, OMERI06G09960, OMERI06G09990, OMERI06G10030, OMERI06G10040, OMERI06G10070, OMERI06G10100, OMERI06G10140, OMERI06G10290, OMERI06G10340, OMERI06G10350, OMERI06G10380,
OMERI06G10390, OMERI06G10400, OMERI06G10450, OMERI06G10480, OMERI06G10580, OMERI06G10600, OMERI06G10650, OMERI06G10750, OMERI06G10790, OMERI06G10800, OMERI06G10810, OMERI06G10870, OMERI06G10890, OMERI06G10960, OMERI06G11010, OMERI06G11040, OMERI06G11070, OMERI06G11200, OMERI06G11250, OMERI06G11290, OMERI06G11390, OMERI06G11480, OMERI06G11490, OMERI06G11600, OMERI06G11640,
OMERI06G11690, OMERI06G11720, OMERI06G11790, OMERI06G11960, OMERI06G11980, OMERI06G12020, OMERI06G12050, OMERI06G12190, OMERI06G12240, OMERI06G12330, OMERI06G12340, OMERI06G12350, OMERI06G12370, OMERI06G12390, OMERI06G12460, OMERI06G12480, OMERI06G12530, OMERI06G12550, OMERI06G12570, OMERI06G12610, OMERI06G12630, OMERI06G12660, OMERI06G12690, OMERI06G12800, OMERI06G12870,
OMERI06G13170, OMERI06G13180, OMERI06G13190, OMERI06G13210, OMERI06G13230, OMERI06G13240, OMERI06G13260, OMERI06G13400, OMERI06G13450, OMERI06G13580, OMERI06G13640, OMERI06G13660, OMERI06G13700, OMERI06G13780, OMERI06G13820, OMERI06G13840, OMERI06G13860, OMERI06G13890, OMERI06G13930, OMERI06G14060, OMERI06G14110, OMERI06G14150, OMERI06G14170, OMERI06G14190, OMERI06G14220,
OMERI06G14250, OMERI06G14350, OMERI06G14370, OMERI06G14410, OMERI06G14420, OMERI06G14470, OMERI06G14480, OMERI06G14500, OMERI06G14560, OMERI06G14580, OMERI06G14770, OMERI06G14790, OMERI06G14930, OMERI06G14980, OMERI06G15030, OMERI06G15150, OMERI06G15270, OMERI06G15300, OMERI06G15310, OMERI06G15370, OMERI06G15520, OMERI06G15550, OMERI06G15570, OMERI06G15630, OMERI06G15670,
OMERI06G15790, OMERI06G16020, OMERI06G16030, OMERI06G16040, OMERI06G16090, OMERI06G16120, OMERI06G16210, OMERI06G16290, OMERI06G16380, OMERI06G16390, OMERI06G16640, OMERI06G16660, OMERI06G16770, OMERI06G16790, OMERI06G16820, OMERI06G17030, OMERI06G17190, OMERI06G17200, OMERI06G17260, OMERI06G17430, OMERI06G17510, OMERI06G17550, OMERI06G17670, OMERI06G17740, OMERI06G17970,
OMERI06G18020, OMERI06G18170, OMERI06G18220, OMERI06G18390, OMERI06G18470, OMERI06G18480, OMERI06G18530, OMERI06G18570, OMERI06G18680, OMERI06G18710, OMERI06G18730, OMERI06G18770, OMERI06G18790, OMERI06G18850, OMERI06G18870, OMERI06G18980, OMERI06G19000, OMERI06G19040, OMERI06G19060, OMERI06G19070, OMERI06G19120, OMERI06G19160, OMERI06G19200, OMERI06G19300, OMERI06G19350,
OMERI06G19430, OMERI06G19450, OMERI06G19480, OMERI06G19580, OMERI06G19610, OMERI06G19730, OMERI06G19740, OMERI06G19870, OMERI06G19920, OMERI06G19950, OMERI06G20120, OMERI06G20140, OMERI06G20170, OMERI06G20190, OMERI06G20280, OMERI06G20310, OMERI06G20360, OMERI06G20370, OMERI06G20430, OMERI06G20570, OMERI06G20660, OMERI06G20690, OMERI06G20810, OMERI06G20880, OMERI06G20960,
OMERI06G21000, OMERI06G21010, OMERI06G21020, OMERI06G21070, OMERI06G21120, OMERI06G21180, OMERI06G21210, OMERI06G21220, OMERI06G21230, OMERI06G21310, OMERI06G21360, OMERI06G21450, OMERI06G21500, OMERI06G21530, OMERI06G21580, OMERI06G21720, OMERI06G21790, OMERI06G21940, OMERI06G22060, OMERI06G22140, OMERI06G22180, OMERI06G22200, OMERI06G22210, OMERI06G22220, OMERI06G22230,
OMERI06G22250, OMERI06G22410, OMERI06G22440, OMERI06G22590, OMERI06G22600, OMERI06G22690, OMERI06G22780, OMERI06G22810, OMERI06G22960, OMERI06G23020, OMERI06G23040, OMERI06G23060, OMERI06G23110, OMERI06G23140, OMERI06G23520, OMERI06G23530, OMERI06G23610, OMERI06G23690, OMERI06G23720, OMERI06G23740, OMERI06G23750, OMERI06G23770, OMERI06G23820, OMERI06G23850, OMERI06G23910,
OMERI06G24110, OMERI06G24150, OMERI06G24310, OMERI06G24480, OMERI06G24500, OMERI06G24520, OMERI06G24530, OMERI06G24540, OMERI06G24560, OMERI06G24750, OMERI06G24870, OMERI06G24890, OMERI06G24950, OMERI06G24980, OMERI06G25040, OMERI06G25060, OMERI06G25080, OMERI06G25180, OMERI06G25200, OMERI06G25260, OMERI06G25280, OMERI06G25370, OMERI06G25420, OMERI06G25500, OMERI06G25510,
OMERI06G25550, OMERI06G25660, OMERI06G25680, OMERI06G25700, OMERI06G25720, OMERI06G25830, OMERI06G25860, OMERI06G25870, OMERI06G26200, OMERI06G26280, OMERI06G26290, OMERI06G26330, OMERI06G26470, OMERI06G26530, OMERI06G26640, OMERI06G26700, OMERI06G26730, OMERI06G26740, OMERI06G26770, OMERI06G26780, OMERI06G26800, OMERI06G26850, OMERI06G26930, OMERI06G26940, OMERI06G26950,
OMERI06G27050, OMERI06G27120, OMERI06G27160, OMERI06G27170, OMERI06G27330, OMERI06G27400, OMERI06G27420, OMERI06G27510, OMERI06G27570, OMERI06G27630, OMERI06G27690, OMERI06G27750, OMERI06G27930, OMERI06G28060, OMERI06G28120, OMERI06G28150, OMERI07G00120, OMERI07G00190, OMERI07G00250, OMERI07G00260, OMERI07G00330, OMERI07G00360, OMERI07G00380, OMERI07G00400, OMERI07G00440,
OMERI07G00510, OMERI07G00530, OMERI07G00560, OMERI07G00570, OMERI07G00600, OMERI07G00680, OMERI07G00710, OMERI07G00720, OMERI07G00830, OMERI07G00840, OMERI07G00920, OMERI07G00940, OMERI07G00980, OMERI07G01170, OMERI07G01250, OMERI07G01290, OMERI07G01300, OMERI07G01330, OMERI07G01340, OMERI07G01380, OMERI07G01500, OMERI07G01570, OMERI07G01590, OMERI07G01600, OMERI07G01640,
OMERI07G01660, OMERI07G01770, OMERI07G01780, OMERI07G01980, OMERI07G01990, OMERI07G02130, OMERI07G02150, OMERI07G02170, OMERI07G02260, OMERI07G02300, OMERI07G02350, OMERI07G02390, OMERI07G02410, OMERI07G02420, OMERI07G02430, OMERI07G02440, OMERI07G02460, OMERI07G02470, OMERI07G02530, OMERI07G02550, OMERI07G02630, OMERI07G02660, OMERI07G02740, OMERI07G02820, OMERI07G02860,
OMERI07G02890, OMERI07G03020, OMERI07G03160, OMERI07G03210, OMERI07G03310, OMERI07G03340, OMERI07G03370, OMERI07G03390, OMERI07G03430, OMERI07G03450, OMERI07G03560, OMERI07G03600, OMERI07G03640, OMERI07G03650, OMERI07G03760, OMERI07G03820, OMERI07G03910, OMERI07G03920, OMERI07G03980, OMERI07G04010, OMERI07G04020, OMERI07G04060, OMERI07G04220, OMERI07G04280, OMERI07G04290,
OMERI07G04370, OMERI07G04420, OMERI07G04490, OMERI07G04510, OMERI07G04620, OMERI07G04650, OMERI07G04750, OMERI07G04760, OMERI07G04770, OMERI07G04790, OMERI07G04810, OMERI07G04880, OMERI07G05050, OMERI07G05130, OMERI07G05160, OMERI07G05170, OMERI07G05270, OMERI07G05360, OMERI07G05760, OMERI07G05790, OMERI07G05840, OMERI07G05900, OMERI07G05940, OMERI07G05950, OMERI07G05990,
OMERI07G06050, OMERI07G06060, OMERI07G06110, OMERI07G06140, OMERI07G06160, OMERI07G06200, OMERI07G06210, OMERI07G06260, OMERI07G06290, OMERI07G06300, OMERI07G06320, OMERI07G06370, OMERI07G06570, OMERI07G06640, OMERI07G06700, OMERI07G06720, OMERI07G06790, OMERI07G06820, OMERI07G06850, OMERI07G06960, OMERI07G06990, OMERI07G07140, OMERI07G07170, OMERI07G07190, OMERI07G07200
